Guanine degradation in Fundidesulfovibrio magnetotacticus

Class: Purine metabolism. Proteins placed by automatic annotation (unreviewed entries).

Sub-pathway: xanthine from guanine
Step 1 of 1: guanine deaminase (EC 3.5.4.3). Genes: guaD (NNJEOMEG_03250, A0A6V8M0J8)
  guanine + H2O + H(+) = xanthine + NH4(+) [RHEA:14665]
